Protoheme biosynthesis in Streptococcus gordonii str. Challis substr. CH1

Class: Porphyrin-containing compound metabolism. Proteins placed by automatic annotation (unreviewed entries).

Member: coproporphyrin ferrochelatase (EC 4.99.1.9). Genes: hemH (SGO_1311, A8AXT2)
  Fe-coproporphyrin III + 2 H(+) = coproporphyrin III + Fe(2+) [RHEA:49572]
